Organism: Eragrostis curvula
Source: MapMan bin assignment (PLAZA 5.0)

Genes assigned to this bin (21):
EJB05_07873, EJB05_08466, EJB05_17341, EJB05_17516, EJB05_25260, EJB05_31389, EJB05_33406, EJB05_33445, EJB05_36512, EJB05_36584, EJB05_39650, EJB05_41134, EJB05_42274, EJB05_43674, EJB05_47413, EJB05_47744, EJB05_47798, EJB05_52028, EJB05_55269, EJB05_56436, EJB05_58035

MapMan bin: Protein homeostasis > ubiquitin-proteasome system > ubiquitin-fold protein conjugation > ubiquitin conjugation (ubiquitylation) > ubiquitin-ligase E3 activities > RING-domain E3 ligase activities > RING-H2-class ligase activities > CTL-subclass ligase
Identifier: 19.2.2.1.4.3.3.3
Parent bin: Protein homeostasis > ubiquitin-proteasome system > ubiquitin-fold protein conjugation > ubiquitin conjugation (ubiquitylation) > ubiquitin-ligase E3 activities > RING-domain E3 ligase activities > RING-H2-class ligase activities
